# Protein biosynthesis > translation initiation > Pre-Initiation Complex (PIC) module > eIF2 Met-tRNA binding factor activity > eIF2-alpha kinase co-activator (ILITHYIA/GCN1)

Organism: Aquilegia oxysepala
Source: MapMan bin assignment (PLAZA 5.0)

Genes assigned to this bin (1):
- Aqoxy5G00090

Identifier: 17.4.1.2.6
Parent bin: Protein biosynthesis > translation initiation > Pre-Initiation Complex (PIC) module > eIF2 Met-tRNA binding factor activity
